Usf2
Organism: Rattus norvegicus (translated from human by orthology)
Identifier: A0A0G2K3J3

Regulation collected from pathway and interaction resources:
- Gsk3b activates Usf2 [PhosphoSite, REACH, RLIMS-P, SIGNOR, Sparser, iPTMnet; PMID 25238393, 31013770]
- Cdk5 (Cyclin-dependent kinase 5) acts on Usf2 [PhosphoSite, REACH; PMID 31013770]
- Gtf2i activates Usf2 [SIGNOR; PMID 21282467]
- Signalling regulators without a cited paper, each inhibits Usf2: Nr2f2 [Wang]
- Creb1 (Cyclic AMP-responsive element-binding protein 1) induces transcription of Usf2 [ExTRI, GEREDB, NTNU.Curated; PMID 17955499]
- Epas1 induces transcription of Usf2 [TRRUST, DoRothEA confidence D; PMID 23991099]
- Binding partners, no direction known: A6HJD2 [HPRD, SPIKE; PMID 14502648, 16713569]; Rela [SPIKE; PMID 20936779]; Usf2 [HINT, HPRD; PMID 17353931, 37690682, 8576131, 9070273]